Organism: Cucumis sativus
Source: MapMan bin assignment (MapMan store resource 536)

Genes assigned to this bin (2):
- csav3_4g023390
- csav3_4g031180

MapMan bin: Protein modification > phosphorylation > protein serine/threonine phosphatase superfamily > PPP Fe-Zn-dependent phosphatase families > PP2A-class  phosphatase complexes > catalytic component C
Identifier: 18.4.25.1.2.5
Parent bin: Protein modification > phosphorylation > protein serine/threonine phosphatase superfamily > PPP Fe-Zn-dependent phosphatase families > PP2A-class  phosphatase complexes
